A KEGG organism pathway
Organism: Oenococcus sicerae (Prokaryotes > Bacteria > Bacilli > Oenococcus)
Projected from a reference pathway through KEGG orthologs, so not all of it need apply to this organism.
Only part of this genome's gene assignments is listed here.

Reactions:
L-Selenocysteine => L-Alanine + Hydrogen selenide. L-Selenocysteine + Reduced acceptor <=> Hydrogen selenide + L-Alanine + Acceptor (R03599, EC 4.4.1.16). Catalysed by cysteine desulfurase / selenocysteine lyase: DLJ48_08325.
L-Selenomethionine => Selenomethionyl-tRNA(Met). ATP + L-Selenomethionine + tRNA(Met) <=> AMP + Diphosphate + Selenomethionyl-tRNA(Met) (R04773, EC 6.1.1.10). Catalysed by methionyl-tRNA synthetase: metG (DLJ48_03135).

Name of this pathway: Selenocompound metabolism - Oenococcus sicerae
KEGG pathway osi00450
Class: Metabolism > Metabolism of other amino acids
